MapMan bin: Lipid metabolism > glycerolipid metabolism > phosphatidylethanolamine biosynthesis > mitochondrial phosphatidylserine decarboxylation pathway > membrane juxtaposition-dependent route > MICOS complex
Species: Oryza sativa Japonica Group
Database: MapMan bin assignment (MapMan store resource 541)
Identifier: 5.2.4.3.2.1
Parent bin: Lipid metabolism > glycerolipid metabolism > phosphatidylethanolamine biosynthesis > mitochondrial phosphatidylserine decarboxylation pathway > membrane juxtaposition-dependent route
Child terms with annotated genes: Lipid metabolism > glycerolipid metabolism > phosphatidylethanolamine biosynthesis > mitochondrial phosphatidylserine decarboxylation pathway > membrane juxtaposition-dependent route > MICOS complex > component Mic60 (1); Lipid metabolism > glycerolipid metabolism > phosphatidylethanolamine biosynthesis > mitochondrial phosphatidylserine decarboxylation pathway > membrane juxtaposition-dependent route > MICOS complex > component Mic10 (1); Lipid metabolism > glycerolipid metabolism > phosphatidylethanolamine biosynthesis > mitochondrial phosphatidylserine decarboxylation pathway > membrane juxtaposition-dependent route > MICOS complex > component DGS1 (3)

Lipid metabolism > glycerolipid metabolism > phosphatidylethanolamine biosynthesis > mitochondrial phosphatidylserine decarboxylation pathway > membrane juxtaposition-dependent route > MICOS complex > component Mic60 (1):
LOC4337144

Lipid metabolism > glycerolipid metabolism > phosphatidylethanolamine biosynthesis > mitochondrial phosphatidylserine decarboxylation pathway > membrane juxtaposition-dependent route > MICOS complex > component Mic10 (1):
LOC4334733

Lipid metabolism > glycerolipid metabolism > phosphatidylethanolamine biosynthesis > mitochondrial phosphatidylserine decarboxylation pathway > membrane juxtaposition-dependent route > MICOS complex > component DGS1 (3):
LOC9267254 LOC9271339 LOC9270588
